NAD(+) biosynthesis in Neorhizobium lilium

Class: Cofactor biosynthesis. Proteins placed by automatic annotation (unreviewed entries).

Sub-pathway: iminoaspartate from L-aspartate (dehydrogenase route)
Step 1 of 1: aspartate dehydrogenase (EC 1.4.1.21). Genes: nadX (EPK99_02895, A0A444LLS5)
  L-aspartate + NADP(+) + H2O = oxaloacetate + NH4(+) + NADPH + H(+) [RHEA:11784]
  L-aspartate + NAD(+) + H2O = oxaloacetate + NH4(+) + NADH + H(+) [RHEA:11788]

Sub-pathway: nicotinate D-ribonucleotide from nicotinate
Step 1 of 1: nicotinate phosphoribosyltransferase (EC 6.3.4.21). Genes: pncB (EPK99_13230, A0A3S3SWU2)
  5-phospho-alpha-D-ribose 1-diphosphate + nicotinate + ATP + H2O = nicotinate beta-D-ribonucleotide + ADP + phosphate + diphosphate [RHEA:36163]

Sub-pathway: deamido-NAD(+) from nicotinate D-ribonucleotide
Step 1 of 1: nicotinate-nucleotide adenylyltransferase (EC 2.7.7.18). Genes: nadD (EPK99_23995, A0A3S3VEB0)
  nicotinate beta-D-ribonucleotide + ATP + H(+) = deamido-NAD(+) + diphosphate [RHEA:22860]

Sub-pathway: NAD(+) from deamido-NAD(+) (L-Gln route)
Step 1 of 1: NAD(+) synthase (glutamine-hydrolyzing) (EC 6.3.5.1). Genes: nadE (EPK99_05690, A0A444LNR5)
  deamido-NAD(+) + L-glutamine + ATP + H2O = L-glutamate + AMP + diphosphate + NAD(+) + H(+) [RHEA:24384]

Sub-pathway: NAD(+) from deamido-NAD(+) (ammonia route)
Step 1 of 1: NAD(+) synthase (EC 6.3.1.5). Genes: nadE (EPK99_14530, A0A444LFD9)
  deamido-NAD(+) + NH4(+) + ATP = AMP + diphosphate + NAD(+) + H(+) [RHEA:21188]
